AMP biosynthesis via salvage pathway in Falsiroseomonas bella

Class: Purine metabolism. Proteins placed by automatic annotation (unreviewed entries).

Sub-pathway: AMP from ADP
Step 1 of 1: adenylate kinase (EC 2.7.4.3). Genes: adk (DFH01_22410, A0A317FAM3)
  AMP + ATP = 2 ADP [RHEA:12973]

Sub-pathway: AMP from adenine
Step 1 of 1: adenine phosphoribosyltransferase (EC 2.4.2.7). Genes: apt (DFH01_02835, A0A317FL30)
  AMP + diphosphate = 5-phospho-alpha-D-ribose 1-diphosphate + adenine [RHEA:16609]
